EMBL GEMs Endozoicomonas montiporae CL 33: PHAs Metabolism
Organism: Endozoicomonas montiporae CL 33
10 reactions and 1 gene.
The model file names no subsystems; reactions are grouped by the subsystem or pathway that their identifiers have in BiGG, VMH, KEGG or MetaCyc, so a group may be only a fragment of its pathway.

1. 3 Hydroxyacyl ACPCoA Transacylase (3HAACOAT100)
   (R)-3-Hydroxydecanoyl-[acyl-carrier protein] + CoA ⇌ Acyl carrier protein + (R)-Hydroxydecanoyl-CoA  (cytosol)

2. 3 Hydroxyacyl ACPCoA Transacylase (3HAACOAT120)
   (R)-3-Hydroxydodecanoyl-[acyl-carrier protein] + CoA ⇌ Acyl carrier protein + (R)-3-Hydroxydodecanoyl-CoA  (cytosol)

3. 3 Hydroxyacyl ACPCoA Transacylase (3HAACOAT140)
   (R)-3-Hydroxytetradecanoyl-[acyl-carrier protein] + CoA ⇌ Acyl carrier protein + (R)-3-hydroxytetradecanoyl-coa  (cytosol)

4. 3 Hydroxyacyl ACPCoA Transacylase (3HAACOAT60)
   (R)-3-Hydroxyhexanoyl-[acyl-carrier protein] + CoA ⇌ Acyl carrier protein + (R)-Hydroxyhexanoyl-CoA  (cytosol)

5. 3 Hydroxyacyl ACPCoA Transacylase (3HAACOAT80)
   (R)-3-Hydroxyoctanoyl-[acyl-carrier protein] + CoA ⇌ Acyl carrier protein + (R)-Hydroxyoctanoyl-CoA  (cytosol)

6. 3R  3 Hydroxyacyl CoANADP oxidoreductase (RHACOAR80), EC 1.1.1.36
   3-Oxooctanoyl-CoA + H+ + NADPH ⇌ NADP+ + (R)-Hydroxyoctanoyl-CoA  (cytosol)
   Genes: WP_034873416.1

7. 3R  3 Hydroxyacyl CoANADP oxidoreductase (RHACOAR60), EC 1.1.1.36
   3-Oxohexanoyl-CoA + H+ + NADPH ⇌ NADP+ + (R)-Hydroxyhexanoyl-CoA  (cytosol)
   Genes: WP_034873416.1

8. 3R  3 Hydroxyacyl CoANADP oxidoreductase (RHACOAR140), EC 1.1.1.36
   3-Oxotetradecanoyl-CoA + H+ + NADPH ⇌ NADP+ + (R)-3-hydroxytetradecanoyl-coa  (cytosol)
   Genes: WP_034873416.1

9. R  Hydroxyacyl CoANADP oxidoreductase (RHACOAR120)
   3-Oxododecanoyl-CoA + H+ + NADPH ⇌ NADP+ + (R)-3-Hydroxydodecanoyl-CoA  (cytosol)
   Genes: WP_034873416.1

10. 3R  3 Hydroxyacyl CoANADP oxidoreductase (RHACOAR100), EC 1.1.1.36
   3-Oxodecanoyl-CoA + H+ + NADPH ⇌ NADP+ + (R)-Hydroxydecanoyl-CoA  (cytosol)
   Genes: WP_034873416.1